L-arginine degradation X (arginine monooxygenase pathway)

Organism: Zea mays HP301
Source: MaizeGDB_E2P2_HP301 E2P2 pathway table (computationally predicted pathway/genome database)

Reaction steps:
1. dioxygen + L-arginine => H2O + CO2 + 4-guanidinobutanamide (EC 1.13.12.1; ARGININE-2-MONOOXYGENASE-RXN)
   no enzyme is linked to this step in the database
2. 4-guanidinobutanamide + H2O => ammonium + 4-guanidinobutanoate (EC 3.5.1.4; GUANIDINOBUTANAMIDE-NH3-RXN)
   enzyme: amidase, encoded by Zm00027ab054980, Zm00027ab110060, Zm00027ab259860
3. 4-guanidinobutanoate + H2O => 4-aminobutanoate + urea (EC 3.5.3.7; GUANIDINOBUTYRASE-RXN)
   no enzyme is linked to this step in the database

Genes (3): Zm00027ab054980, Zm00027ab110060, Zm00027ab259860

Identifier: ARGDEG-V-PWY
Pathway class: L-arginine Degradation
Evidence in the reference record: computational

Summary (from the reference record of this pathway):
Summary from MetaCyc:

Several Actinobacteria, including Streptomyces griseus, Streptomyces violaceochromogenes, Brevibacterium helvolum and Arthrobacter globiformis can utilize L-arginine as the sole source for carbon and nitrogen utilizing a pathway that involves the intermediate 4-guanidinobutanamide [PMID 7766193]. The same pathway was also observed in the eukaryotic parasite Leishmania donovani [PMID 3600696].

In this pathway L-arginine is degraded via 4-guanidinobutanamide, 4-guanidinobutanoate, and 4-aminobutanoate, which is eventually degraded via succinate semialdehyde into succinate, and fed into the TCA cycle I (prokaryotic) (see the pathway superpathway of 4-aminobutanoate degradation) [PMID 13373855, 5936244]. ammonia and urea are produced during this process, providing the direct nitrogen source for the organism (urea can be used after it is split by the enzyme urease into ammonia and CO2).

The enzymes involved, MONOMER-11564, MONOMER-11565, and MONOMER-11566, were shown to be induced by L-arginine added to the culture medium.

A commercial process has been developed to produce MONOMER-11564 from Streptomyces griseus in 20 and 200 liter tank fermentors.

There is also evidence that this pathway can occur in citrus trees (Citrus unshiu), and the intermediate compounds have been found in several other plant species.
